One subsystem of EMBL GEMs Parabacteroides chartae DSM 24967, a genome-scale metabolic model of Parabacteroides chartae DSM 24967: 89 reactions and 34 genes.
The model file names no subsystems; reactions are grouped by the subsystem or pathway that their identifiers have in BiGG, VMH, KEGG or MetaCyc, so a group may be only a fragment of its pathway.

- AMP + ATP <=> 2 ADP in the cytosol. Adenylate kinase (EC 2.7.4.3), encoded by B5X57_RS06320.
- AMP + GTP <=> ADP + GDP in the cytosol. Adentylate kinase (GTP) (EC 2.7.4.4), encoded by gmk or B5X57_RS06320.
- AMP + H2O => Adenine + Alpha-D-Ribose 5-phosphate in the cytosol. AMP nucleosidase (EC 3.2.2.4), encoded by B5X57_RS08325.
- Adenine + H+ + H2O => Hypoxanthine + Ammonium in the cytosol. Adenine deaminase (EC 3.5.4.2), encoded by ade.
- Hypoxanthine + 5-Phospho-alpha-D-ribose 1-diphosphate => IMP + Diphosphate in the cytosol. Hypoxanthine phosphoribosyltransferase (Hypoxanthine) (EC 2.4.2.8), encoded by B5X57_RS06315.
- H2O + IMP => Inosine + Phosphate in the cytosol. 5'-nucleotidase (IMP) (EC 3.1.3.5), encoded by WP_079682725.1.
- Inosine + Phosphate <=> Hypoxanthine + Alpha-D-Ribose 1-phosphate in the cytosol. Purine-nucleoside phosphorylase (Inosine) (EC 2.4.2.15), encoded by B5X57_RS08685 or B5X57_RS11485.
- Deoxyinosine + Phosphate <=> 2-Deoxy-D-ribose 1-phosphate + Hypoxanthine in the cytosol. Purine-nucleoside phosphorylase (Deoxyinosine) (EC 2.4.2.4), encoded by B5X57_RS08685 or B5X57_RS11485.
- Deoxyuridine + Phosphate <=> 2-Deoxy-D-ribose 1-phosphate + Uracil in the cytosol. Deoxyuridine phosphorylase (EC 2.4.2.4), encoded by B5X57_RS08685 or B5X57_RS11485.
- Deoxyadenosine + Phosphate <=> 2-Deoxy-D-ribose 1-phosphate + Adenine in the cytosol. Purine-nucleoside phosphorylase (Deoxyadenosine) (EC 2.4.2.1), encoded by B5X57_RS08685 or B5X57_RS11485.
- Deoxyguanosine + Phosphate <=> 2-Deoxy-D-ribose 1-phosphate + Guanine in the cytosol. Purine-nucleoside phosphorylase (Deoxyguanosine) (EC 2.4.2.4), encoded by B5X57_RS08685 or B5X57_RS11485.
- Guanine + H+ + H2O => Ammonium + Xanthine in the cytosol. Guanine deaminase (EC 3.5.4.3), encoded by B5X57_RS15640.
- Phosphate + Xanthosine <=> Alpha-D-Ribose 1-phosphate + Xanthine in the cytosol. Purine-nucleoside phosphorylase (Xanthosine) (EC 2.4.2.1), encoded by B5X57_RS08685.
- Adenosine + Phosphate <=> Adenine + Alpha-D-Ribose 1-phosphate in the cytosol. Purine-nucleoside phosphorylase (Adenosine) (EC 2.4.2.1), encoded by B5X57_RS08685 or B5X57_RS11485.
- Guanosine + Phosphate <=> Guanine + Alpha-D-Ribose 1-phosphate in the cytosol. Purine-nucleoside phosphorylase (Guanosine) (EC 2.4.2.15), encoded by B5X57_RS08685 or B5X57_RS11485.
- Guanine + 5-Phospho-alpha-D-ribose 1-diphosphate => GMP + Diphosphate in the cytosol. Guanine phosphoribosyltransferase (EC 2.4.2.8), encoded by B5X57_RS06315.
- ATP + GMP <=> ADP + GDP in the cytosol. Guanylate kinase (GMP:ATP) (EC 2.7.4.8), encoded by gmk.
- GMP + H2O => Guanosine + Phosphate in the cytosol. 5'-nucleotidase (GMP) (EC 3.1.3.5), encoded by WP_079682725.1.
- Phosphate + Uridine <=> Alpha-D-Ribose 1-phosphate + Uracil in the cytosol. Pyrimidine-nucleoside phosphorylase (uracil) (EC 2.4.2.3), encoded by B5X57_RS11485.
- 5-Phospho-alpha-D-ribose 1-diphosphate + Uracil => Diphosphate + UMP in the cytosol. Uracil phosphoribosyltransferase (EC 2.4.2.9), encoded by upp.
- H2O + UMP => Phosphate + Uridine in the cytosol. 5'-nucleotidase (UMP) (EC 3.1.3.5), encoded by WP_079682725.1 or B5X57_RS13415.
- ATP + Uridine => ADP + H+ + UMP in the cytosol. Uridine kinase  ATPUridine (EC 2.7.1.48), encoded by B5X57_RS03105.
- ATP + UMP <=> ADP + UDP in the cytosol. UMP kinase (EC 2.7.4.4), encoded by cmk or pyrH.
- GTP + Uridine => GDP + H+ + UMP in the cytosol. Uridine kinase (GTP:Uridine) (EC 2.7.1.48), encoded by B5X57_RS03105.
- 5-Phospho-alpha-D-ribose 1-diphosphate + Xanthine => Diphosphate + Xanthosine 5'-phosphate in the cytosol. Xanthine phosphoribosyltransferase (EC 2.4.2.8), encoded by xpt.
- H2O + Xanthosine 5'-phosphate => Phosphate + Xanthosine in the cytosol. 5'-nucleotidase (XMP) (EC 3.1.3.5), encoded by WP_079682725.1.
- 2 ATP + H+ => P1,P4-Bis(5'-adenosyl) tetraphosphate + Diphosphate in the cytosol. Ap4A synthetase (EC 2.7.7), encoded by lysS.
- P1,P4-Bis(5'-adenosyl) tetraphosphate + H2O => 2 ADP + 2 H+ in the cytosol. Ap4A hydrolase (EC 3.6.1.41), no gene assigned.
- ATP + H+ + H2O => ITP + Ammonium in the cytosol. ATP amine hydrolysis (spontaneous) (EC 3.5.4.18), spontaneous (no gene).
- AMP + ITP <=> ADP + IDP in the cytosol. Adentylate kinase (ITP), encoded by B5X57_RS06320.
- H2O + ITP => H+ + IDP + Phosphate in the cytosol. Nucleoside-triphosphatase (ITP) (EC 3.6.1.5), encoded by rsgA.
- H2O + ITP => H+ + IMP + Diphosphate in the cytosol. Nucleoside triphosphate pyrophosphorylase (itp) (EC 3.6.1.8), encoded by B5X57_RS12945 or mazG.
- Cytosine + H+ + H2O => Ammonium + Uracil in the cytosol. Cytosine deaminase (EC 3.5.4.1), encoded by B5X57_RS14690.
- ATP + CMP <=> ADP + CDP in the cytosol. Cytidylate kinase (CMP) (EC 2.7.4.25), encoded by cmk.
- ATP + CDP <=> ADP + CTP in the cytosol. Nucleoside-diphosphate kinase (ATP:CDP) (EC 2.7.4.6), encoded by ndk.
- CTP + H2O => CDP + H+ + Phosphate in the cytosol. Nucleoside-triphosphatase (CTP) (EC 3.6.1.5), encoded by rsgA.
- CDP + Reduced thioredoxin => DCDP + H2O + Oxidized thioredoxin in the cytosol. Ribonucleoside-diphosphate reductase (CDP) (EC 1.17.4.1), encoded by trxA or B5X57_RS00590 or trxA.
- ATP + DCMP <=> ADP + DCDP in the cytosol. Cytidylate kinase (dCMP) (EC 2.7.4.25), encoded by cmk.
- ATP + DCDP <=> ADP + DCTP in the cytosol. Nucleoside-diphosphate kinase (ATP:dCDP) (EC 2.7.4.6), encoded by ndk.
- DCTP + H2O => DCMP + H+ + Diphosphate in the cytosol. Nucleoside triphosphate pyrophosphorylase (dctp) (EC 3.6.1.65), encoded by mazG.
- DCMP + H2O => Deoxycytidine + Phosphate in the cytosol. 5'-nucleotidase (dCMP) (EC 3.1.3.89), encoded by WP_079682725.1.
- Deoxycytidine + H+ + H2O => Deoxyuridine + Ammonium in the cytosol. Deoxycytidine deaminase (EC 3.5.4.5), encoded by cdd.
- CTP + H2O => CMP + H+ + Diphosphate in the cytosol. Nucleoside triphosphate pyrophosphorylase (ctp) (EC 3.6.1.8), encoded by mazG.
- CTP + Reduced thioredoxin => DCTP + H2O + Oxidized thioredoxin in the cytosol. Ribonucleoside triphosphate reductase  CTP (EC 1.17.4.2), encoded by WP_079683380.1.
- 2 GTP => 2 Diphosphate + Cyclic diguanosine monophosphate in the cytosol. Diguanylate cyclase, encoded by B5X57_RS00480 or B5X57_RS06880 or B5X57_RS12675 or B5X57_RS13765.
- GTP + H+ + H2O => Ammonium + XTP in the cytosol. GTP amine hydrolysis (spontaneous), spontaneous (no gene).
- H2O + XTP => H+ + Diphosphate + Xanthosine 5'-phosphate in the cytosol. Nucleoside triphosphate pyrophosphorylase (xtp) (EC 3.6.1.66), encoded by B5X57_RS12945.
- H2O + 5-Phosphoguanylyl(3->5)guanosine => 2 GMP + H+ in the cytosol. Linear diguanylate phosphodiesterase, no gene assigned.
- ATP + GDP <=> ADP + GTP in the cytosol. Nucleoside-diphosphate kinase (ATP:GDP) (EC 2.7.4.6), encoded by ndk.
- ATP + UDP <=> ADP + UTP in the cytosol. Nucleoside-diphosphate kinase (ATP:UDP) (EC 2.7.4.6), encoded by ndk.
- H2O + UTP => H+ + Diphosphate + UMP in the cytosol. Nucleoside triphosphate pyrophosphorylase (utp) (EC 3.6.1.8), encoded by mazG.
- Reduced thioredoxin + UTP => DUTP + H2O + Oxidized thioredoxin in the cytosol. Ribonucleoside triphosphate reductase  UTP (EC 1.17.4.2), encoded by WP_079683380.1.
- DUTP + H2O => DUMP + H+ + Diphosphate in the cytosol. DUTP diphosphatase (EC 3.6.1.23), encoded by dut or mazG.
- DUMP + H2O => Deoxyuridine + Phosphate in the cytosol. 5'-nucleotidase (dUMP) (EC 3.1.3.89), encoded by WP_079682725.1 or B5X57_RS13415.
- DUMP + 5,10-Methylenetetrahydrofolate => 7,8-Dihydrofolate + DTMP in the cytosol. Thymidylate synthase (EC 2.1.1.45), encoded by B5X57_RS14390.
- ATP + DTMP <=> ADP + DTDP in the cytosol. DTMP kinase (EC 2.7.4.9), no gene assigned.
- ATP + DTDP <=> ADP + DTTP in the cytosol. Nucleoside-diphosphate kinase (ATP:dTDP) (EC 2.7.4.6), encoded by ndk.
- DTTP + H2O => DTMP + H+ + Diphosphate in the cytosol. Nucleoside triphosphate pyrophosphorylase (dttp) (EC 3.6.1.19), encoded by mazG.
- DTMP + H2O => Phosphate + Thymidine in the cytosol. 5'-nucleotidase (dTMP) (EC 3.1.3.89), encoded by WP_079682725.1 or B5X57_RS13415.
- ATP + Thymidine => ADP + DTMP + H+ in the cytosol. Thymidine kinase (ATP:thymidine) (EC 2.7.1.21), no gene assigned.
- ATP + DUMP <=> ADP + DUDP in the cytosol. Uridylate kinase (dUMP) (EC 2.7.4.9), encoded by cmk.
- ATP + DUDP <=> ADP + DUTP in the cytosol. Nucleoside-diphosphate kinase (ATP:dUDP) (EC 2.7.4.6), encoded by ndk.
- ATP + H+ + Nicotinate D-ribonucleotide <=> Deamino-NAD+ + Diphosphate in the cytosol. Nicotinate-nucleotide adenylyltransferase (EC 2.7.7.18), encoded by nadD.
- CMP + H2O => Cytidine + Phosphate in the cytosol. 5'-nucleotidase (CMP) (EC 3.1.3.91), encoded by WP_079682725.1.
- Cytidine + H+ + H2O => Ammonium + Uridine in the cytosol. Cytidine deaminase (EC 3.5.4.5), encoded by cdd.
- Cytidine + GTP => CMP + GDP + H+ in the cytosol. Cytidine kinase (GTP) (EC 2.7.1.48), encoded by B5X57_RS03105.
- AMP + H2O => Adenosine + Phosphate in the cytosol. 5'-nucleotidase (AMP) (EC 3.1.3.5), encoded by WP_079682725.1.
- Adenosine + ATP => ADP + AMP + H+ in the cytosol. Adenosine kinase (EC 2.7.1.74), encoded by B5X57_RS06320.
- GTP + H2O => GDP + H+ + Phosphate in the cytosol. Nucleoside-triphosphatase (GTP) (EC 3.6.5.6), encoded by rsgA.
- GTP + H2O => GMP + H+ + Diphosphate in the cytosol. Nucleoside triphosphate pyrophosphorylase (gtp) (EC 3.6.1.8), encoded by mazG.
- ATP + H2O => AMP + H+ + Diphosphate in the cytosol. Nucleoside triphosphate pyrophosphorylase (atp) (EC 3.6.1.8), encoded by mazG.
- ADP + Reduced thioredoxin => DADP + H2O + Oxidized thioredoxin in the cytosol. Ribonucleoside-diphosphate reductase (ADP) (EC 1.17.4.1), encoded by trxA or B5X57_RS00590 or trxA.
- ATP + DAMP <=> ADP + DADP in the cytosol. Deoxyadenylate kinase (EC 2.7.4.3), encoded by B5X57_RS06320 or B5X57_RS11430.
- ATP + DADP <=> ADP + DATP in the cytosol. Nucleoside-diphosphate kinase (ATP:dADP) (EC 2.7.4.6), encoded by ndk.
- DATP + H+ + H2O => DITP + Ammonium in the cytosol. DATP amine hydrolysis (spontaneous), spontaneous (no gene).
- DITP + H2O => DIMP + H+ + Diphosphate in the cytosol. Nucleoside triphosphate pyrophosphorylase (ditp) (EC 3.6.1.66), encoded by B5X57_RS12945 or mazG.
- DIMP + H2O => Deoxyinosine + Phosphate in the cytosol. 5'-nucleotidase (dIMP), encoded by WP_079682725.1.
- DATP + H2O => DAMP + H+ + Diphosphate in the cytosol. Nucleoside triphosphate pyrophosphorylase (datp) (EC 3.6.1.19), encoded by mazG.
- DAMP + H2O => Deoxyadenosine + Phosphate in the cytosol. 5'-nucleotidase (dAMP) (EC 3.1.3.89), encoded by WP_079682725.1.
- GDP + Reduced thioredoxin => DGDP + H2O + Oxidized thioredoxin in the cytosol. Ribonucleoside-diphosphate reductase (GDP) (EC 1.17.4.1), encoded by trxA or B5X57_RS00590 or trxA.
- ATP + DGMP <=> ADP + DGDP in the cytosol. Deoxyguanylate kinase (dGMP:ATP) (EC 2.7.4.8), encoded by gmk.
- ATP + DGDP <=> ADP + DGTP in the cytosol. Nucleoside-diphosphate kinase (ATP:dGDP) (EC 2.7.4.6), encoded by ndk.
- DGTP + H2O => DGMP + H+ + Diphosphate in the cytosol. Nucleoside triphosphate pyrophosphorylase (dgtp) (EC 3.6.1.19), encoded by mazG.
- DGMP + H2O => Deoxyguanosine + Phosphate in the cytosol. 5'-nucleotidase (dGMP) (EC 3.1.3.89), encoded by WP_079682725.1.
- DGTP + H2O => Deoxyguanosine + Inorganic triphosphate in the cytosol. Nucleoside triphosphate tripolyhydrolase (EC 3.1.5.1), encoded by B5X57_RS14650.
- Reduced thioredoxin + UDP => DUDP + H2O + Oxidized thioredoxin in the cytosol. Ribonucleoside-diphosphate reductase (UDP) (EC 1.17.4.1), encoded by trxA or B5X57_RS00590 or trxA.
- ATP + Reduced thioredoxin => DATP + H2O + Oxidized thioredoxin in the cytosol. Ribonucleoside triphosphate reductase  ATP (EC 1.17.4.2), encoded by WP_079683380.1.
- ATP + Flavodoxin (reduced) - obsolete => DATP + H2O + Flavodoxin (oxidized) - obsolete in the cytosol. Ribonucleoside-triphosphate reductase (ATP) (flavodoxin), no gene assigned.
- GTP + Reduced thioredoxin => DGTP + H2O + Oxidized thioredoxin in the cytosol. Ribonucleoside triphosphate reductase  GTP (EC 1.17.4.2), encoded by WP_079683380.1.

Genes: ade, B5X57_RS06320, gmk, B5X57_RS08325, lysS, B5X57_RS14690, cdd, B5X57_RS03105, cmk, B5X57_RS11430, B5X57_RS00480, B5X57_RS06880, B5X57_RS12675, B5X57_RS13765, B5X57_RS08685, B5X57_RS11485, dut, mazG, B5X57_RS15640, B5X57_RS06315, ndk, nadD, WP_079682725.1, B5X57_RS13415, rsgA, B5X57_RS12945, B5X57_RS14650, trxA, B5X57_RS00590, WP_079683380.1, B5X57_RS14390, pyrH, upp, xpt

Subsystem: Nucleotide Salvage Pathway